Ccny
Organism: Rattus norvegicus (translated from human by orthology)
Identifier: A0A8I5ZU57

Regulation collected from pathway and interaction resources:
1. Cdk16 acts on Ccny [HINT, IntAct, Lit-BM-17, PhosphoSite, RLIMS-P, Sparser, iPTMnet; PMID 22184064, 32707033, 33961781, 26205494]
2. Prkaa1 (5'-AMP-activated protein kinase catalytic subunit alpha-1) activates Ccny [PhosphoSite, SIGNOR; PMID 26205494, 32098961, 32723157]
3. Cdk14 inhibits Ccny [HINT, HPRD, Lit-BM-17, PhosphoSite, SIGNOR, SPIKE, iPTMnet; PMID 19524571, 24794231]
4. Cdk1 (Cyclin-dependent kinase 1) inhibits Ccny [SIGNOR; PMID 30154440]
5. A0A0G2JSI8 regulates transcription of Ccny [HTRIdb; PMID 20610535]
6. Foxp3 regulates transcription of Ccny [HTRIdb; PMID 20554955]
7. Binding partners, no direction known: Ywhag [DOMINO, HINT, HPRD, SPIKE; PMID 15324660, 17353931, 17145710]